MapMan bin: Solute transport > channels > MIP family > Nodulin-26-like intrinsic protein (NIP)
Species: Elaeis guineensis
Database: MapMan bin assignment (PLAZA 5.0)
Identifier: 24.3.1.1
Parent bin: Solute transport > channels > MIP family

Genes assigned to this bin (9):
p5.00_sc00287_p0004, p5.00_sc00001_p0186, p5.00_sc00002_p0286, p5.00_sc00135_p0034, p5.00_sc00016_p0202, p5.00_sc00049_p0006, p5.00_sc00035_p0073, p5.00_sc00264_p0013, p5.00_sc00275_p0001
